Peptidoglycan biosynthesis in Actinacidiphila guanduensis

Class: Cell wall biogenesis. Proteins placed by automatic annotation (unreviewed entries).

Member: D-alanine--D-alanine ligase (EC 6.3.2.4). Genes: ddl (SAMN05216259_11616, A0A1H0PFV6)
  2 D-alanine + ATP = D-alanyl-D-alanine + ADP + phosphate + H(+) [RHEA:11224]
Member: UDP-N-acetylmuramate dehydrogenase (EC 1.3.1.98). Genes: murB (SAMN05216259_109144, A0A1H0IXK7)
  UDP-N-acetyl-alpha-D-muramate + NADP(+) = UDP-N-acetyl-3-O-(1-carboxyvinyl)-alpha-D-glucosamine + NADPH + H(+) [RHEA:12248]
Member: UDP-N-acetylmuramoyl-L-alanine--D-glutamate ligase (EC 6.3.2.9). Genes: murD (SAMN05216259_105296, A0A1H0DNY9)
  UDP-N-acetyl-alpha-D-muramoyl-L-alanine + D-glutamate + ATP = UDP-N-acetyl-alpha-D-muramoyl-L-alanyl-D-glutamate + ADP + phosphate + H(+) [RHEA:16429]
Member: UDP-N-acetylglucosamine 1-carboxyvinyltransferase (EC 2.5.1.7). Genes: murA (SAMN05216259_10739, A0A1H0G9F4)
  phosphoenolpyruvate + UDP-N-acetyl-alpha-D-glucosamine = UDP-N-acetyl-3-O-(1-carboxyvinyl)-alpha-D-glucosamine + phosphate [RHEA:18681]
Member: UDP-N-acetylmuramate--L-alanine ligase (EC 6.3.2.8). Genes: murC (SAMN05216259_110225, A0A1H0KF86)
  UDP-N-acetyl-alpha-D-muramate + L-alanine + ATP = UDP-N-acetyl-alpha-D-muramoyl-L-alanine + ADP + phosphate + H(+) [RHEA:23372]
Member: UDP-N-acetylmuramoyl-L-alanyl-D-glutamate--2,6-diaminopimelate ligase (EC 6.3.2.13). Genes: murE (SAMN05216259_105293, A0A1H0DNR6)
  UDP-N-acetyl-alpha-D-muramoyl-L-alanyl-D-glutamate + meso-2,6-diaminopimelate + ATP = UDP-N-acetyl-alpha-D-muramoyl-L-alanyl-gamma-D-glutamyl-meso-2,6-diaminopimelate + ADP + phosphate + H(+) [RHEA:23676]
Member: UDP-N-acetylmuramoyl-tripeptide--D-alanyl-D-alanine ligase (EC 6.3.2.10). Genes: murF (SAMN05216259_105294, A0A1H0DNS2)
  D-alanyl-D-alanine + UDP-N-acetyl-alpha-D-muramoyl-L-alanyl-gamma-D-glutamyl-meso-2,6-diaminopimelate + ATP = UDP-N-acetyl-alpha-D-muramoyl-L-alanyl-gamma-D-glutamyl-meso-2,6-diaminopimeloyl-D-alanyl-D-alanine + ADP + phosphate + H(+) [RHEA:28374]
Member: phospho-N-acetylmuramoyl-pentapeptide-transferase (EC 2.7.8.13). Genes: mraY (SAMN05216259_105295, A0A1H0DP91)
  UDP-N-acetyl-alpha-D-muramoyl-L-alanyl-gamma-D-glutamyl-meso-2,6-diaminopimeloyl-D-alanyl-D-alanine + di-trans,octa-cis-undecaprenyl phosphate = di-trans,octa-cis-undecaprenyl diphospho-N-acetyl-alpha-D-muramoyl-L-alanyl-D-glutamyl-meso-2,6-diaminopimeloyl-D-alanyl-D-alanine + UMP [RHEA:28386]
Member: undecaprenyldiphospho-muramoylpentapeptide beta-N-acetylglucosaminyltransferase (EC 2.4.1.227). Genes: murG (SAMN05216259_102579, A0A1G9YKA9), murG (SAMN05216259_105298, A0A1H0DPF6)
  di-trans,octa-cis-undecaprenyl diphospho-N-acetyl-alpha-D-muramoyl-L-alanyl-D-glutamyl-meso-2,6-diaminopimeloyl-D-alanyl-D-alanine + UDP-N-acetyl-alpha-D-glucosamine = di-trans,octa-cis-undecaprenyl diphospho-[N-acetyl-alpha-D-glucosaminyl-(1->4)]-N-acetyl-alpha-D-muramoyl-L-alanyl-D-glutamyl-meso-2,6-diaminopimeloyl-D-alanyl-D-alanine + UDP + H(+) [RHEA:31227]
Member: lipid II isoglutaminyl synthase (glutamine-hydrolyzing) (EC 6.3.5.13); glutaminase (EC 3.5.1.2). Genes: gatD (SAMN05216259_104511, A0A1H0CD63)
  beta-D-GlcNAc-(1->4)-Mur2Ac(oyl-L-Ala-gamma-D-Glu-L-Lys-D-Ala-D-Ala)-di-trans,octa-cis-undecaprenyl diphosphate + L-glutamine + ATP + H2O = beta-D-GlcNAc-(1->4)-Mur2Ac(oyl-L-Ala-D-isoglutaminyl-L-Lys-D-Ala-D-Ala)-di-trans,octa-cis-undecaprenyl diphosphate + L-glutamate + ADP + phosphate + H(+) [RHEA:57928]
  L-glutamine + H2O = L-glutamate + NH4(+) [RHEA:15889]
Member: lipid II isoglutaminyl synthase (glutamine-hydrolyzing) (EC 6.3.5.13). Genes: murT (SAMN05216259_104510, A0A1H0CD92)
  beta-D-GlcNAc-(1->4)-Mur2Ac(oyl-L-Ala-gamma-D-Glu-L-Lys-D-Ala-D-Ala)-di-trans,octa-cis-undecaprenyl diphosphate + L-glutamine + ATP + H2O = beta-D-GlcNAc-(1->4)-Mur2Ac(oyl-L-Ala-D-isoglutaminyl-L-Lys-D-Ala-D-Ala)-di-trans,octa-cis-undecaprenyl diphosphate + L-glutamate + ADP + phosphate + H(+) [RHEA:57928]
  beta-D-GlcNAc-(1->4)-Mur2Ac(oyl-L-Ala-gamma-D-Glu-L-Lys-D-Ala-D-Ala)-di-trans,octa-cis-undecaprenyl diphosphate + ATP = beta-D-GlcNAc-(1->4)-Mur2Ac(oyl-L-Ala-gamma-D-O-P-Glu-L-Lys-D-Ala-D-Ala)-di-trans,octa-cis-undecaprenyl diphosphate + ADP [RHEA:59488]
  beta-D-GlcNAc-(1->4)-Mur2Ac(oyl-L-Ala-gamma-D-O-P-Glu-L-Lys-D-Ala-D-Ala)-di-trans,octa-cis-undecaprenyl diphosphate + NH4(+) = beta-D-GlcNAc-(1->4)-Mur2Ac(oyl-L-Ala-D-isoglutaminyl-L-Lys-D-Ala-D-Ala)-di-trans,octa-cis-undecaprenyl diphosphate + phosphate + H(+) [RHEA:57932]
Other members. Genes: SAMN05216259_10372 (A0A1G9Z9U1), SAMN05216259_103536 (A0A1H0AGR7), SAMN05216259_10584 (A0A1H0D5Y7), SAMN05216259_105225 (A0A1H0DHX3), SAMN05216259_108121 (A0A1H0HMN2)
